# transport > metabolite transporters at the mitochondrial membrane;protein > targeting > unknown

Organism: Chlamydomonas reinhardtii
Source: MapMan bin assignment (MapMan 3, JGI v5.5)

Genes assigned to this bin (1):
- CHLRE_12g505950v5 (uncharacterized protein)

Parent bin: transport > metabolite transporters at the mitochondrial membrane;protein > targeting
